Pathway: Biotin metabolism - Piliocolobus tephrosceles (Ugandan red Colobus)
KEGG pathway pteh00780
Organism: Piliocolobus tephrosceles (Ugandan red Colobus) (Eukaryotes > Animals > Mammals > Primates)
Genes are placed on KEGG's reference pathway by orthology. The organism may not use every step.
Class: Metabolism > Metabolism of cofactors and vitamins

[Reactions]
Malonyl-[acp] methyl ester => 3-Ketoglutaryl-[acp] methyl ester. Malonyl-[acp] methyl ester + Malonyl-[acyl-carrier protein] <=> 3-Ketoglutaryl-[acp] methyl ester + CO2 + Acyl-carrier protein (R10115, EC 2.3.1.179). Catalysed by 3-oxoacyl-[acyl-carrier-protein] synthase II: OXSM (111539458).
Glutaryl-[acp] methyl ester => 3-Ketopimeloyl-[acp] methyl ester. Glutaryl-[acp] methyl ester + Malonyl-[acyl-carrier protein] <=> 3-Ketopimeloyl-[acp] methyl ester + CO2 + Acyl-carrier protein (R10119, EC 2.3.1.179). Catalysed by 3-oxoacyl-[acyl-carrier-protein] synthase II: OXSM.
Biotin => Biotinyl-5'-AMP. ATP + Biotin <=> Diphosphate + Biotinyl-5'-AMP (R01074, EC 6.3.4.10, 6.3.4.11, 6.3.4.15, 6.3.4.9). Catalysed by biotin---protein ligase: HLCS (111525767).
Biotinyl-5'-AMP => Holo-[carboxylase]. Biotinyl-5'-AMP + Apo-[carboxylase] <=> AMP + Holo-[carboxylase] (R05145, EC 6.3.4.10, 6.3.4.11, 6.3.4.15, 6.3.4.9). Catalysed by biotin---protein ligase: HLCS.
Biocytin => L-Lysine + Biotin. Biocytin + H2O <=> Biotin + L-Lysine (R01077, EC 3.5.1.12). Catalysed by biotinidase: BTD (111539502).
